Organism: Pulveribacter suum. Proteins placed by automatic annotation (unreviewed entries).

Sub-pathway: 2-hydroxy-3-oxobutyl phosphate from D-ribulose 5-phosphate
Step 1 of 1: 3,4-dihydroxy-2-butanone-4-phosphate synthase (EC 4.1.99.12). Genes: ribB (C7H73_07300, A0A2P1NKA0), ribB (C7H73_12995, A0A2P1NN48)
  D-ribulose 5-phosphate = (2S)-2-hydroxy-3-oxobutyl phosphate + formate + H(+) [RHEA:18457]

Sub-pathway: 5-amino-6-(D-ribitylamino)uracil from GTP
Step 2 of 4: diaminohydroxyphosphoribosylaminopyrimidine deaminase (EC 3.5.4.26); 5-amino-6-(5-phosphoribosylamino)uracil reductase (EC 1.1.1.193). Genes: ribD (C7H73_06280, A0A2P1NJS1)
  2,5-diamino-6-hydroxy-4-(5-phosphoribosylamino)-pyrimidine + H2O + H(+) = 5-amino-6-(5-phospho-D-ribosylamino)uracil + NH4(+) [RHEA:21868]
  5-amino-6-(5-phospho-D-ribitylamino)uracil + NADP(+) = 5-amino-6-(5-phospho-D-ribosylamino)uracil + NADPH + H(+) [RHEA:17845]

Sub-pathway: riboflavin from 2-hydroxy-3-oxobutyl phosphate and 5-amino-6-(D-ribitylamino)uracil
Step 1 of 2: 6,7-dimethyl-8-ribityllumazine synthase (EC 2.5.1.78). Genes: ribH (C7H73_07295, A0A2P1NKD6)
  (2S)-2-hydroxy-3-oxobutyl phosphate + 5-amino-6-(D-ribitylamino)uracil = 6,7-dimethyl-8-(1-D-ribityl)lumazine + phosphate + 2 H2O + H(+) [RHEA:26152]

Pathway: riboflavin biosynthesis (cofactor biosynthesis) in Pulveribacter suum.
